L-arginine biosynthesis in Sphingomonas gei

Class: Amino-acid biosynthesis. Proteins placed by automatic annotation (unreviewed entries).

Sub-pathway: N(2)-acetyl-L-ornithine from L-glutamate
Step 1 of 4: amino-acid N-acetyltransferase (EC 2.3.1.1); glutamate N-acetyltransferase (EC 2.3.1.35). Genes: argJ (E5A73_19260, A0A4S1X181)
  L-glutamate + acetyl-CoA = N-acetyl-L-glutamate + CoA + H(+) [RHEA:24292]
  N(2)-acetyl-L-ornithine + L-glutamate = N-acetyl-L-glutamate + L-ornithine [RHEA:15349]
Step 2 of 4: acetylglutamate kinase (EC 2.7.2.8). Genes: argB (E5A73_11440, A0A4S1XCA0)
  N-acetyl-L-glutamate + ATP = N-acetyl-L-glutamyl 5-phosphate + ADP [RHEA:14629]
Step 3 of 4: N-acetyl-gamma-glutamyl-phosphate reductase (EC 1.2.1.38). Genes: argC (E5A73_03660, A0A4S1XHQ6)
  N-acetyl-L-glutamate 5-semialdehyde + phosphate + NADP(+) = N-acetyl-L-glutamyl 5-phosphate + NADPH + H(+) [RHEA:21588]
Step 4 of 4: acetylornithine transaminase (EC 2.6.1.11). Genes: argD (E5A73_17145, A0A4S1X2J9)
  N(2)-acetyl-L-ornithine + 2-oxoglutarate = N-acetyl-L-glutamate 5-semialdehyde + L-glutamate [RHEA:18049]

Sub-pathway: carbamoyl phosphate from bicarbonate
Step 1 of 1: carbamoyl-phosphate synthase (glutamine-hydrolyzing) (EC 6.3.5.5). Genes: carA (E5A73_03150, A0A4S1XJS3)
  hydrogencarbonate + L-glutamine + 2 ATP + H2O = carbamoyl phosphate + L-glutamate + 2 ADP + phosphate + 2 H(+) [RHEA:18633]
  L-glutamine + H2O = L-glutamate + NH4(+) [RHEA:15889]
Step 1 of 1: carbamoyl-phosphate synthase (glutamine-hydrolyzing) (EC 6.3.5.5); carbamoyl-phosphate synthase (ammonia) (EC 6.3.4.16). Genes: carB (E5A73_03140, A0A4S1XIQ6)
  hydrogencarbonate + L-glutamine + 2 ATP + H2O = carbamoyl phosphate + L-glutamate + 2 ADP + phosphate + 2 H(+) [RHEA:18633]
  hydrogencarbonate + NH4(+) + 2 ATP = carbamoyl phosphate + 2 ADP + phosphate + 2 H(+) [RHEA:18029]

Sub-pathway: L-arginine from L-ornithine and carbamoyl phosphate
Step 2 of 3: argininosuccinate synthase (EC 6.3.4.5). Genes: argG (E5A73_13230, A0A4S1XA81)
  L-citrulline + L-aspartate + ATP = 2-(N(omega)-L-arginino)succinate + AMP + diphosphate + H(+) [RHEA:10932]
Step 3 of 3: argininosuccinate lyase (EC 4.3.2.1). Genes: argH (E5A73_04265, A0A4S1XG55)
  2-(N(omega)-L-arginino)succinate = fumarate + L-arginine [RHEA:24020]
